# Protein homeostasis > ubiquitin-proteasome system > ubiquitin-fold protein conjugation > URM conjugation

Organism: Actinidia chinensis
Source: MapMan bin assignment (PLAZA 5.0)

Protein homeostasis > ubiquitin-proteasome system > ubiquitin-fold protein conjugation > URM conjugation > ubiquitin-fold protein (URM1) (2):
- Actinidia31456
- Actinidia09582

Identifier: 19.2.2.7
Parent bin: Protein homeostasis > ubiquitin-proteasome system > ubiquitin-fold protein conjugation
Child terms with annotated genes: Protein homeostasis > ubiquitin-proteasome system > ubiquitin-fold protein conjugation > URM conjugation > ubiquitin-fold protein (URM1) (2)
